Peptidoglycan biosynthesis in Streptomyces jumonjinensis

Class: Cell wall biogenesis. Proteins placed by automatic annotation (unreviewed entries).

Member: D-alanine--D-alanine ligase (EC 6.3.2.4). Genes: ddl (FF041_18805, A0A646KJC9), ddl (FF041_32855, A0A646KSD6)
  2 D-alanine + ATP = D-alanyl-D-alanine + ADP + phosphate + H(+) [RHEA:11224]
Member: UDP-N-acetylmuramate dehydrogenase (EC 1.3.1.98). Genes: murB (FF041_28975, A0A646KP55)
  UDP-N-acetyl-alpha-D-muramate + NADP(+) = UDP-N-acetyl-3-O-(1-carboxyvinyl)-alpha-D-glucosamine + NADPH + H(+) [RHEA:12248]
Member: glutamate racemase (EC 5.1.1.3). Genes: murI (FF041_02555, A0A646KAJ3)
  L-glutamate = D-glutamate [RHEA:12813]
Member: UDP-N-acetylmuramoyl-L-alanine--D-glutamate ligase (EC 6.3.2.9). Genes: FF041_14975 (A0A646KGP7)
  UDP-N-acetyl-alpha-D-muramoyl-L-alanine + D-glutamate + ATP = UDP-N-acetyl-alpha-D-muramoyl-L-alanyl-D-glutamate + ADP + phosphate + H(+) [RHEA:16429]
Member: UDP-N-acetylglucosamine 1-carboxyvinyltransferase (EC 2.5.1.7). Genes: murA (FF041_06330, A0A646KC16)
  phosphoenolpyruvate + UDP-N-acetyl-alpha-D-glucosamine = UDP-N-acetyl-3-O-(1-carboxyvinyl)-alpha-D-glucosamine + phosphate [RHEA:18681]
Member: UDP-N-acetylmuramate--L-alanine ligase (EC 6.3.2.8). Genes: murC (FF041_19705, A0A646KJA7)
  UDP-N-acetyl-alpha-D-muramate + L-alanine + ATP = UDP-N-acetyl-alpha-D-muramoyl-L-alanine + ADP + phosphate + H(+) [RHEA:23372]
Member: UDP-N-acetylmuramoyl-L-alanyl-D-glutamate--2,6-diaminopimelate ligase (EC 6.3.2.13). Genes: murE (FF041_14990, A0A646KGT6)
  UDP-N-acetyl-alpha-D-muramoyl-L-alanyl-D-glutamate + meso-2,6-diaminopimelate + ATP = UDP-N-acetyl-alpha-D-muramoyl-L-alanyl-gamma-D-glutamyl-meso-2,6-diaminopimelate + ADP + phosphate + H(+) [RHEA:23676]
Member: UDP-N-acetylmuramoyl-tripeptide--D-alanyl-D-alanine ligase (EC 6.3.2.10). Genes: murF (FF041_14985, A0A646KGW6), murF (FF041_32890, A0A646KRR3)
  D-alanyl-D-alanine + UDP-N-acetyl-alpha-D-muramoyl-L-alanyl-gamma-D-glutamyl-meso-2,6-diaminopimelate + ATP = UDP-N-acetyl-alpha-D-muramoyl-L-alanyl-gamma-D-glutamyl-meso-2,6-diaminopimeloyl-D-alanyl-D-alanine + ADP + phosphate + H(+) [RHEA:28374]
Member: phospho-N-acetylmuramoyl-pentapeptide-transferase (EC 2.7.8.13). Genes: mraY (FF041_14980, A0A646KGW5)
  UDP-N-acetyl-alpha-D-muramoyl-L-alanyl-gamma-D-glutamyl-meso-2,6-diaminopimeloyl-D-alanyl-D-alanine + di-trans,octa-cis-undecaprenyl phosphate = di-trans,octa-cis-undecaprenyl diphospho-N-acetyl-alpha-D-muramoyl-L-alanyl-D-glutamyl-meso-2,6-diaminopimeloyl-D-alanyl-D-alanine + UMP [RHEA:28386]
Member: undecaprenyldiphospho-muramoylpentapeptide beta-N-acetylglucosaminyltransferase (EC 2.4.1.227). Genes: murG (FF041_08550, A0A646KDV2), murG (FF041_36625, A0A646KSW7)
  di-trans,octa-cis-undecaprenyl diphospho-N-acetyl-alpha-D-muramoyl-L-alanyl-D-glutamyl-meso-2,6-diaminopimeloyl-D-alanyl-D-alanine + UDP-N-acetyl-alpha-D-glucosamine = di-trans,octa-cis-undecaprenyl diphospho-[N-acetyl-alpha-D-glucosaminyl-(1->4)]-N-acetyl-alpha-D-muramoyl-L-alanyl-D-glutamyl-meso-2,6-diaminopimeloyl-D-alanyl-D-alanine + UDP + H(+) [RHEA:31227]
Member: lipid II isoglutaminyl synthase (glutamine-hydrolyzing) (EC 6.3.5.13); glutaminase (EC 3.5.1.2). Genes: gatD (FF041_26635, A0A646KNI3)
  beta-D-GlcNAc-(1->4)-Mur2Ac(oyl-L-Ala-gamma-D-Glu-L-Lys-D-Ala-D-Ala)-di-trans,octa-cis-undecaprenyl diphosphate + L-glutamine + ATP + H2O = beta-D-GlcNAc-(1->4)-Mur2Ac(oyl-L-Ala-D-isoglutaminyl-L-Lys-D-Ala-D-Ala)-di-trans,octa-cis-undecaprenyl diphosphate + L-glutamate + ADP + phosphate + H(+) [RHEA:57928]
  L-glutamine + H2O = L-glutamate + NH4(+) [RHEA:15889]
Member: lipid II isoglutaminyl synthase (glutamine-hydrolyzing) (EC 6.3.5.13). Genes: murT (FF041_26630, A0A646KNI6)
  beta-D-GlcNAc-(1->4)-Mur2Ac(oyl-L-Ala-gamma-D-Glu-L-Lys-D-Ala-D-Ala)-di-trans,octa-cis-undecaprenyl diphosphate + L-glutamine + ATP + H2O = beta-D-GlcNAc-(1->4)-Mur2Ac(oyl-L-Ala-D-isoglutaminyl-L-Lys-D-Ala-D-Ala)-di-trans,octa-cis-undecaprenyl diphosphate + L-glutamate + ADP + phosphate + H(+) [RHEA:57928]
  beta-D-GlcNAc-(1->4)-Mur2Ac(oyl-L-Ala-gamma-D-O-P-Glu-L-Lys-D-Ala-D-Ala)-di-trans,octa-cis-undecaprenyl diphosphate + NH4(+) = beta-D-GlcNAc-(1->4)-Mur2Ac(oyl-L-Ala-D-isoglutaminyl-L-Lys-D-Ala-D-Ala)-di-trans,octa-cis-undecaprenyl diphosphate + phosphate + H(+) [RHEA:57932]
  beta-D-GlcNAc-(1->4)-Mur2Ac(oyl-L-Ala-gamma-D-Glu-L-Lys-D-Ala-D-Ala)-di-trans,octa-cis-undecaprenyl diphosphate + ATP = beta-D-GlcNAc-(1->4)-Mur2Ac(oyl-L-Ala-gamma-D-O-P-Glu-L-Lys-D-Ala-D-Ala)-di-trans,octa-cis-undecaprenyl diphosphate + ADP [RHEA:59488]
Other members. Genes: FF041_10750 (A0A646KEH2), FF041_10645 (A0A646KEK5), FF041_10940 (A0A646KFF5), FF041_12565 (A0A646KFK9), FF041_13510 (A0A646KFZ5), FF041_13515 (A0A646KG47), FF041_14350 (A0A646KGE4), FF041_29180 (A0A646KPU7), FF041_37930 (A0A646KU90)
